Prephenate biosynthesis in Leucothrix pacifica

Class: Metabolic intermediate biosynthesis. Proteins placed by automatic annotation (unreviewed entries).

Sub-pathway: prephenate from chorismate
Step 1 of 1: chorismate mutase (EC 5.4.99.5); prephenate dehydratase (EC 4.2.1.51). Genes: DKW60_06490 (A0A317CL30)
  chorismate = prephenate [RHEA:13897]
  prephenate + H(+) = 3-phenylpyruvate + CO2 + H2O [RHEA:21648]
